Protein homeostasis > ubiquitin-proteasome system > ubiquitin-fold protein conjugation > Cullin-based ubiquitylation complexes > CUL4-DDB1 E3 ubiquitin ligase complexes > substrate adaptor activities > COP1-SPA substrate adaptor subcomplex
Zea mays, MapMan bin assignment (PLAZA 5.0)

Identifier: 19.2.2.8.3.4.4
Parent bin: Protein homeostasis > ubiquitin-proteasome system > ubiquitin-fold protein conjugation > Cullin-based ubiquitylation complexes > CUL4-DDB1 E3 ubiquitin ligase complexes > substrate adaptor activities
Child terms with annotated genes: Protein homeostasis > ubiquitin-proteasome system > ubiquitin-fold protein conjugation > Cullin-based ubiquitylation complexes > CUL4-DDB1 E3 ubiquitin ligase complexes > substrate adaptor activities > COP1-SPA substrate adaptor subcomplex > component COP1 (2); Protein homeostasis > ubiquitin-proteasome system > ubiquitin-fold protein conjugation > Cullin-based ubiquitylation complexes > CUL4-DDB1 E3 ubiquitin ligase complexes > substrate adaptor activities > COP1-SPA substrate adaptor subcomplex > regulator component SPA (3)

Protein homeostasis > ubiquitin-proteasome system > ubiquitin-fold protein conjugation > Cullin-based ubiquitylation complexes > CUL4-DDB1 E3 ubiquitin ligase complexes > substrate adaptor activities > COP1-SPA substrate adaptor subcomplex > component COP1 (2):
LOC100279342, LOC100286122

Protein homeostasis > ubiquitin-proteasome system > ubiquitin-fold protein conjugation > Cullin-based ubiquitylation complexes > CUL4-DDB1 E3 ubiquitin ligase complexes > substrate adaptor activities > COP1-SPA substrate adaptor subcomplex > regulator component SPA (3):
LOC100384276, LOC103636244, LOC103635349
